Predicted complex ALDH16A1-CXorf58-DERA-ERP29 and others
Organism: Homo sapiens
Complex Portal accession: CPX-11543

Components:
1. PCMT1 (Protein-L-isoaspartate(D-aspartate) O-methyltransferase, UniProt P22061)
2. ERP29 (Endoplasmic reticulum resident protein 29, UniProt P30040)
3. TLR1 (Toll-like receptor 1, UniProt Q15399)
4. ALDH16A1 (Aldehyde dehydrogenase family 16 member A1, UniProt Q8IZ83)
5. CXorf58 (Uncharacterized protein CXorf58, UniProt Q96LI9)
6. TLR6 (Toll-like receptor 6, UniProt Q9Y2C9)
7. DERA (Deoxyribose-phosphate aldolase, UniProt Q9Y315)

hu.MAP: huMAP3_13721.1
Evidence: machine learning method evidence used in automatic assertion (ECO:0008004)